Organism: Arachis hypogaea

Inferred computationally, by protein orthology, from the curated rice pathway; names of forms and residue numbers follow that pathway's proteins.

Steps (the source gives no order; links and order are inferred where one step's product is used by another):

(1) transport of OsEGT2 from cytosol to nucleus
Equation: Homologues of OsEGT2 [cytosol] -> Homologues of OsEGT2 [nucleoplasm]
Where:
  Homologues of OsEGT2 = any of arahy.Tifrunner.gnm2.ann2.Ah07g012300, arahy.Tifrunner.gnm2.ann2.Ah17g011800
Next: step 2, step 3, step 4

(2) Interaction between OsEGT2 and OsHMT
Equation: Homologues of OsEGT2 + Homologues of OsHMT -> OsEGT2-OsHMT
Compartment: nucleoplasm
Where:
  Homologues of OsHMT = any of LOC112776711, LOC112711983
  OsEGT2-OsHMT = complex of Homologues of OsEGT2

(3) Interaction between OsEGT2 and OsGXM
Equation: Homologues of OsEGT2 + Homologues of OsGXM -> OsEGT2-OsGXM
Compartment: nucleoplasm
Where:
  Homologues of OsGXM = any of LOC112755071, LOC112752094, LOC112697177, LOC112803152
  OsEGT2-OsGXM = complex of Homologues of OsEGT2, Homologues of OsGXM

(4) Oligomerization of OsEGT2
Equation: 8 Homologues of OsEGT2 -> EGT2TF complex
Compartment: nucleoplasm
Where:
  EGT2TF complex = complex of 8 Homologues of OsEGT2

(5) Expression of OsDrAp2
Outputs: Homologues of OsDrAp2
Compartment: nucleoplasm
Where:
  Homologues of OsDrAp2 = any of LOC112770946, LOC112782800, LOC112707658, arahy.Tifrunner.gnm2.ann2.Ah10g398300

(6) phosphorylation of OsEGT2
Equation: Homologues of OsEGT2 + ATP -> ADP + Homologues of OsEGT2-Phosphorylated + H+
Compartment: cytosol
Catalysed by: Homologues of CPK3 [plasma membrane], obsolete calcium-dependent protein kinase activity
Where:
  Homologues of OsEGT2-Phosphorylated = any of phospho-arahy.Tifrunner.gnm2.ann2.Ah07g012300, phospho-arahy.Tifrunner.gnm2.ann2.Ah17g011800
  phospho-arahy.Tifrunner.gnm2.ann2.Ah07g012300: with O-phospho-L-serine
  phospho-arahy.Tifrunner.gnm2.ann2.Ah17g011800: with O-phospho-L-serine
  Homologues of CPK3 = any of CPK3 (LOC112727998), CPK3 (LOC112797038), CPK3 (LOC112750334), CPK3 (LOC112743655)

(7) cell wall loosening by expansins
Equation: Cell Wall Martix [plant-type cell wall] -> XXXG xyloglucan [Golgi lumen] + (1,4-beta-D-glucan) [plant-type cell wall]
Catalysed by: Homologues of OsEXPA3 [extracellular region], structural constituent of cell wall
Where:
  XXXG xyloglucan = XXXG xylogulcan
  Homologues of OsEXPA3 = any of OsEXPA3 (arahy.Tifrunner.gnm2.ann2.Ah19g191600), OsEXPA3 (LOC112698064), OsEXPA3 (LOC112758737), OsEXPA3 (LOC112710649), OsEXPA3 (LOC112758736)

(8) Expression of OsEGT1
Outputs: Homologues of OsEGT1
Compartment: nucleoplasm
Where:
  Homologues of OsEGT1 = any of OsEGT1 (arahy.Tifrunner.gnm2.ann2.Ah06g463800), OsEGT1 (arahy.Tifrunner.gnm2.ann2.Ah16g543400)

Participating genes (sub-pathways included) (50): LOC112695477, LOC112695536, LOC112697177, LOC112698064, LOC112706839, LOC112707658, LOC112710649, LOC112711983, LOC112715810, LOC112727998, LOC112732563, LOC112738381, LOC112743655, LOC112749694, LOC112750026, LOC112750334, LOC112752094, LOC112755071, LOC112758105, LOC112758207, LOC112758736, LOC112758737, LOC112770946, LOC112772458, LOC112776366, LOC112776711, LOC112782800, LOC112785231, LOC112786676, LOC112790600, LOC112790839, LOC112797038, LOC112801108, LOC112801445, LOC112803152, arahy.Tifrunner.gnm2.ann2.Ah01g154700, arahy.Tifrunner.gnm2.ann2.Ah01g195000, arahy.Tifrunner.gnm2.ann2.Ah03g025800, arahy.Tifrunner.gnm2.ann2.Ah03g069700, arahy.Tifrunner.gnm2.ann2.Ah06g463800, arahy.Tifrunner.gnm2.ann2.Ah07g012300, arahy.Tifrunner.gnm2.ann2.Ah10g398300, arahy.Tifrunner.gnm2.ann2.Ah13g044900, arahy.Tifrunner.gnm2.ann2.Ah13g099300, arahy.Tifrunner.gnm2.ann2.Ah16g543400, arahy.Tifrunner.gnm2.ann2.Ah17g011800, arahy.Tifrunner.gnm2.ann2.Ah18g333100, arahy.Tifrunner.gnm2.ann2.Ah19g191600, arahy.Tifrunner.gnm2.ann2.Ah19g257900, arahy.Tifrunner.gnm2.ann2.Ah20g315700
Oryza sativa Japonica Group genes: CPK13, CPK5, RBOHE, RBOHF

These steps make up the pathway: Root angle formation: elongation and curvature response
Plant Reactome R-AHY-9916190; GO: gravitropism (GO:0009630)

Parent pathway: Root gravitropism
Contains the pathways:
- Reactive oxygen species (ROS) homeostasis